Organism: endosymbiont of Riftia pachyptila (vent Ph05). Proteins placed by automatic annotation (unreviewed entries).

Member: cytochrome-c oxidase (EC 7.1.1.9). Genes: Rifp1Sym_bo00030 (G2DDJ8)
  4 Fe(II)-[cytochrome c] + O2 + 8 H(+)(in) = 4 Fe(III)-[cytochrome c] + 2 H2O + 4 H(+)(out) [RHEA:11436]
Other members. Genes: Rifp1Sym_bo00010 (G2DDJ6)

Pathway: oxidative phosphorylation (energy metabolism) in endosymbiont of Riftia pachyptila (vent Ph05).
